Glycosphingolipid biosynthesis - lacto and neolacto series - Ricinus communis (castor bean)
KEGG pathway rcu00601
Organism: Ricinus communis (castor bean) (Eukaryotes > Plants > Eudicots > Spurge family)
Genes are placed on KEGG's reference pathway by orthology. The organism may not use every step.
Class: Metabolism > Glycan biosynthesis and metabolism

Reactions:
* Paragloboside => IV4Gala-nLc4-Cer. UDP-D-galactose + Paragloboside <=> UDP + IV4Gala-nLc4-Cer (R11375, EC 2.4.1.228). Catalysed by lactosylceramide 4-alpha-galactosyltransferase: 8269398, 8278556.

Compounds on the reference map, across all species:
Lc3Cer; Lc4Cer; (Gal)3 (Glc)1 (GlcNAc)1 (Cer)1; Type IB glycolipid; BLeb glycolipid; Type IA glycolipid; ALeb glycolipid; IV2Fuc-Lc4Cer; IV2Fuc,III4Fuc-Lc4Cer; Fuc-Lc4Cer; 3'-isoLM1; Fuc-3'-isoLM1; Paragloboside; IV3Gala-nLc4-Cer; Type II B antigen; Type II A antigen; IV2Fuc-nLc4Cer; III3,IV2Fuc-nLc4Cer; Gal-TypeIIA glycolipid; Type IIIH glycolipid; Type IIIA glycolipid; III3Fuc-nLc4Cer; Sialyl-6-paragloboside; Sialyl-3-paragloboside; IV3NeuAc,III3Fuc-nLc4Cer; 3',8'-LD1; nLc5Cer; nLc6Cer; nLc7Cer; nLc8Cer; VI2Fuc-nLc6; (Gal)3 (GalNAc)1 (Glc)1 (GlcNAc)2 (LFuc)1 (Cer)1; (Gal)4 (GalNAc)1 (Glc)1 (GlcNAc)2 (LFuc)1 (Cer)1; (Gal)4 (GalNAc)1 (Glc)1 (GlcNAc)2 (LFuc)2 (Cer)1; Type IIIAb; III3Fuc-nLc6Cer; (Gal)3 (Glc)1 (GlcNAc)3 (Cer)1; iso-nLc8Cer; (Gal)4 (Glc)1 (GlcNAc)3 (LFuc)2 (Cer)1; (Gal)6 (Glc)1 (GlcNAc)3 (LFuc)2 (Cer)1; (Gal)3 (Glc)1 (GlcNAc)2 (LFuc)2 (Cer)1; Trifucosyl Lewis y; (Gal)4 (Glc)1 (GlcNAc)2 (LFuc)1 (Cer)1; (Gal)4 (Glc)1 (GlcNAc)3 (LFuc)1 (Cer)1; (Gal)4 (Glc)1 (GlcNAc)3 (LFuc)2 (Cer)1; (Gal)4 (Glc)1 (GlcNAc)3 (LFuc)3 (Cer)1; VI6NeuAc-nLc6Cer; VI3NeuAc-nLc6Cer; V3Fuc-nLc6Cer; V3Fuc,III3Fuc-nLc6Cer; (Gal)3 (Glc)1 (GlcNAc)2 (LFuc)1 (Neu5Ac)1 (Cer)1; Lactosylceramide; IV4Gala-nLc4-Cer; III3,IV2Fuca,IV3GalNAca-nLc4-Cer; IV4GalNAcb-SPG ganglioside; PX2; III3,IV2Fuca,IV3Gala-nLc4-Cer

Related pathways:
* Sphingolipid metabolism
